# Annulohypoxylon stygium FL0470 v1.0 (Annsty1)

Carbohydrate-active enzymes of this genome, by CAZy family (JGI protein ids).
Taxonomy ID: 326628
Lineage: cellular organisms; Eukaryota; Opisthokonta; Fungi; Dikarya; Ascomycota; saccharomyceta; Pezizomycotina; leotiomyceta; sordariomyceta; Sordariomycetes; Xylariomycetidae; Xylariales; Hypoxylaceae; Annulohypoxylon
PMID: 34797921
Glycoside Hydrolases (GH) in 260 proteins; GlycosylTransferases (GT) in 96 proteins; Polysaccharide Lyases (PL) in 13 proteins; Carbohydrate Esterases (CE) in 29 proteins; Auxiliary Activitys (AA) in 99 proteins; Carbohydrate-Binding Modules (CBM) in 48 proteins

GH1
  17712
GH2
  410061
  409140
  54811
  432182
  226793
  66159
  406737
  430184
  419221
  432376
GH3
  419191
  164397
  242335
  408097
  231140
  419638
  422475
  361396
  385616
  408750
  430060
  392463
  417908
  55465
  376472
  428207
  420101
  408095
  409700
  421998
  54413
  397487
GH5
  378074
  345650
  404482
  297911
  331329
  394004
  431065
  410584
  397132
  275463
  153282
  412309
  215890
  428949
  178872
GH6
  137730
  409536
GH7
  411493
  260573
  152671
  401499
GH10
  200737
  311936
GH11
  409918
  420741
GH13
  421304
  397507
  424472
  375161
GH13+GH133
  418935
GH15
  349777
GH15+CBM20
  214186
GH16
  410981
  15957
  195154
  385582
  408901
  412484
  392280
  417773
  80131
  427720
  377946
  242210
  322600
  431142
GH16+CBM1
  408474
GH17
  373051
  422336
  418057
  415525
  329057
  421123
  412977
GH18
  274473
  402550
  340609
  153258
  372628
  168293
  397706
  309433
  141132
  399727
  422428
  431820
  413803
  282710
GH18+CBM18
  96793
GH18+CBM18+GH18
  412305
GH20
  410982
  17205
GH25
  290568
GH27
  432475
GH27+CBMnc
  263264
GH28
  431761
  15956
  413575
  212329
GH29
  429909
  399495
GH30
  402316
  424491
  412626
  181209
GH31
  288473
  380650
  89282
  402460
  406991
GH32
  400203
GH35
  372638
  427302
  239115
  43852
  429828
GH36
  406898
  139145
GH37
  419531
  419611
GH38
  329896
GH43
  396158
  183685
  49038
  414655
  380861
  373432
  432172
  64384
  179115
  380886
  96567
  426927
GH43+CBM35
  298465
  429697
  410588
GH43+CBM91
  336202
  426116
  429007
GH43+CBMnc
  421761
  431685
  389852
GH45
  401919
GH47
  425964
  374338
  401938
  380146
  429219
  409445
  90857
  225681
  382998
GH51
  186449
  378968
GH53
  336169
GH54+CBM42
  125186
GH55
  12764
  425343
  407457
  53972
  422104
  421291
GH62
  304739
GH63
  158198
GH64
  407046
  362566
  422341
GH67
  225198
GH71
  411368
  93919
GH72
  222571
  21809
  385079
  420986
GH72+CBM43
  401485
  427209
GH74
  382449
GH75
  382032
GH76
  414925
  297731
  336981
  119985
  399158
  159045
  406777
  110565
  426216
  396886
  33759
GH78
  430099
  409784
  275549
  263416
GH79
  174203
  368978
  136877
  277299
  426351
  401765
GH81
  173039
GH92
  405245
  223533
  407921
  201745
  390745
  404504
  386545
GH93
  390340
  387655
  393972
  420206
GH94
  323593
GH95
  426778
GH105
  132710
  310570
  120421
GH115
  384482
GH125
  407836
  197786
  400021
GH127
  420797
GH128
  357453
  268288
  29601
  125578
GH131
  987
GH132
  74570
  415707
GH142
  356769
GH154
  427703
GH195
  422821
GHnc
  23853
  211614
  78076
  417692
  116534
  374476
  386681
GT1
  420057
  258490
  428484
  77042
  217000
  424241
  384404
  384951
  172285
  304863
  369433
  427242
GT2
  367658
  233011
  60414
  327129
  369471
  392462
  367651
  377560
  431928
  141105
  93709
  391886
GT3
  389157
GT4
  372120
  220037
  269617
  380348
  259653
GT8
  380135
  372241
  402857
GT15
  353718
  370007
  50478
  411754
  142123
  61784
GT17
  391745
GT20
  288558
  389810
  53466
GT21
  229538
GT22
  312294
  365630
  408658
  183683
GT24
  264794
GT31
  409048
  422644
GT32
  414442
  136210
GT33
  390611
GT34
  23352
  408902
GT35
  407264
GT39
  26608
  330910
  132982
GT41
  40068
GT48
  421126
GT50
  185995
GT57
  375419
  409716
GT58
  413134
GT59
  182327
GT62
  122916
  328236
  386626
  383231
GT66
  391687
GT69
  416596
  402112
GT76
  65629
GT90
  390563
  374275
  5852
  410829
  325444
GT139
  380866
GTnc
  383701
  417772
  193871
  429813
  424707
  287148
  302548
  345937
  377697
  397315
  388691
  410217
  408165
  386550
  271308
PL1
  406424
  371034
PL3
  358288
  358913
PL4
  421900
  428096
  413058
  430135
  402251
PL20
  407104
  423651
PL26
  319731
PL42
  426255
CE1
  406627
  408395
  429147
  430711
CE3
  416705
  385333
CE4
  141092
  431054
  377435
CE4+CBM18+CBM18
  415145
CE5
  366060
  127343
  292585
  413820
  416578
  259277
  425262
CE8+CE8
  266586
CE8+CE8+CE8+CE8+CE8
  428381
CE9
  384125
CE12
  198341
  420936
CE15
  422665
  343385
CE16
  418038
CEnc
  429848
  414196
  345433
AA1
  409984
  417015
  319935
  416969
  64965
  398011
  411923
  407376
  398278
  417016
AA2
  415781
  422297
  426434
  376578
  364348
AA3
  413526
  427289
  431310
  427180
  411713
  310014
  410425
  426913
  420250
  417432
  200883
  425146
  420428
  406613
  411576
  419224
  380924
  419333
  389497
  382377
  422599
  365036
  249245
  431021
  299093
  411801
  422395
  410624
  422860
  431295
  421409
  234003
  409694
  344984
  220194
  394653
  429265
  419666
  426191
AA4
  408153
  424830
  408354
AA5
  425456
AA6
  400993
AA7
  50363
AA8
  257354
  63599
  422847
AA8+AA3
  77695
AA8+AA3+CBM1
  430295
AA9
  411241
  419279
  432242
  417973
  422324
  422639
  417146
  125641
  417933
  113518
  233557
  265625
  411793
  431235
  432116
  367735
  432256
  396287
  391973
  419645
  414879
AA9+CBM1
  371058
  420405
AA11
  423883
  161067
  180498
  411174
AA12
  142148
  357491
AA13+CBM20
  245217
AA14
  395999
AA16
  415212
CBM13
  45052
  397823
CBM18
  408061
CBM18+CBM18+CBM18
  69979
CBM18+CBM18+CBM18+CE4
  391530
CBM18+CBM18+GH18
  405686
CBM18+GH16
  18677
CBM18+GH18
  429680
  430758
CBM21
  410191
CBM48
  383598
CBM48+GH13
  406626
CBM50
  367772
  222236
  402319
  414236
CBM50+CBM18+GH18
  426368
CBM50+CBM50
  430762
  416996
CBM50+CBM50+CBM50+CBM18+GH18
  423570
CBM50+GH18
  431349
CBM52
  410617
CBMnc
  413712
  427762